AMP biosynthesis via de novo pathway in Peptococcus niger

Class: Purine metabolism. Proteins placed by automatic annotation (unreviewed entries).

Sub-pathway: AMP from IMP
Step 1 of 2: adenylosuccinate synthase (EC 6.3.4.4). Genes: purA (SAMN04489866_101261, A0A1G6S8I3)
  IMP + L-aspartate + GTP = N(6)-(1,2-dicarboxyethyl)-AMP + GDP + phosphate + 2 H(+) [RHEA:15753]
Step 2 of 2: adenylosuccinate lyase (EC 4.3.2.2). Genes: SAMN04489866_10715 (A0A1G6XN10)
  (2S)-2-[5-amino-1-(5-phospho-beta-D-ribosyl)imidazole-4-carboxamido]succinate = 5-amino-1-(5-phospho-beta-D-ribosyl)imidazole-4-carboxamide + fumarate [RHEA:23920]
  N(6)-(1,2-dicarboxyethyl)-AMP = fumarate + AMP [RHEA:16853]
